Pantothenate and CoA biosynthesis - Penaeus monodon (black tiger shrimp)
KEGG pathway pmoo00770
Organism: Penaeus monodon (black tiger shrimp) (Eukaryotes > Animals > other Arthropods > Crustaceans)
Projected from a reference pathway through KEGG orthologs, so not all of it need apply to this organism.
Class: Metabolism > Metabolism of cofactors and vitamins

Coenzyme A biosynthesis, pantothenate => CoA (module M00120, complete in this genome):
1. Pantothenate => D-4'-Phosphopantothenate. ATP + Pantothenate <=> ADP + D-4'-Phosphopantothenate (R03018, EC 2.7.1.33). Catalysed by type II pantothenate kinase: fbl (119572187).
2. D-4'-Phosphopantothenate => (R)-4'-Phosphopantothenoyl-L-cysteine. ATP + D-4'-Phosphopantothenate + L-Cysteine <=> AMP + Diphosphate + (R)-4'-Phosphopantothenoyl-L-cysteine (R04230, EC 6.3.2.51). Catalysed by phosphopantothenate---cysteine ligase (ATP): Ppcs (119584523).
3. (R)-4'-Phosphopantothenoyl-L-cysteine => Pantetheine 4'-phosphate. (R)-4'-Phosphopantothenoyl-L-cysteine <=> Pantetheine 4'-phosphate + CO2 (R03269, EC 4.1.1.36). Catalysed by phosphopantothenoylcysteine decarboxylase: Ppcdc (119584578).
4. Pantetheine 4'-phosphate <=> Dephospho-CoA. ATP + Pantetheine 4'-phosphate <=> Diphosphate + Dephospho-CoA (R03035, EC 2.7.7.3). Catalysed by phosphopantetheine adenylyltransferase / dephospho-CoA kinase: Ppat-Dpck (119594557).
5. Dephospho-CoA => CoA. ATP + Dephospho-CoA <=> ADP + CoA (R00130, EC 2.7.1.24). Catalysed by phosphopantetheine adenylyltransferase / dephospho-CoA kinase: Ppat-Dpck.

Pyrimidine degradation, uracil => beta-alanine, thymine => 3-aminoisobutanoate (module M00046, complete in this genome):
1. Uracil <=> 5,6-Dihydrouracil. 5,6-Dihydrouracil + NADP+ <=> Uracil + NADPH + H+ (R00978, EC 1.3.1.2). Catalysed by dihydropyrimidine dehydrogenase (NADP+): su(r) (119596106).
2. 5,6-Dihydrouracil => 3-Ureidopropionate. 5,6-Dihydrouracil + H2O <=> 3-Ureidopropionate (R02269, EC 3.5.2.2). Catalysed by dihydropyrimidinase: CRMP (119590821).
3. 3-Ureidopropionate => beta-Alanine. 3-Ureidopropionate + H2O <=> beta-Alanine + CO2 + Ammonia (R00905, EC 3.5.1.6). Catalysed by beta-ureidopropionase: 119591129, 119591457.
4. New starting compound: Thymine => (R)-5,6-Dihydrothymine. (R)-5,6-Dihydrothymine + NADP+ <=> Thymine + NADPH + H+ (R01415, EC 1.3.1.2). Catalysed by dihydropyrimidine dehydrogenase (NADP+): su(r).
5. (R)-5,6-Dihydrothymine => (R)-3-Ureidoisobutyrate. (R)-5,6-Dihydrothymine + H2O <=> (R)-3-Ureidoisobutyrate (R03055, EC 3.5.2.2). Catalysed by dihydropyrimidinase: CRMP.
6. (R)-3-Ureidoisobutyrate => (R)-3-Amino-2-methylpropanoate. (R)-3-Ureidoisobutyrate + H2O <=> (R)-3-Amino-2-methylpropanoate + CO2 + Ammonia (R04666, EC 3.5.1.6). Catalysed by beta-ureidopropionase: 119591129, 119591457.

Further reactions:
- L-Valine <=> 3-Methyl-2-oxobutanoic acid. L-Valine + 2-Oxoglutarate <=> 3-Methyl-2-oxobutanoic acid + L-Glutamate (R01214, EC 2.6.1.42). Catalysed by branched-chain amino acid aminotransferase: Bcat (119583848).
- L-Aspartate => beta-Alanine. L-Aspartate <=> beta-Alanine + CO2 (R00489, EC 4.1.1.11). Catalysed by sulfinoalanine decarboxylase / aspartate 1-decarboxylase: black (119589819), 119590788, 119590801, 119590802.
- 3-Aminopropanal => beta-Alanine. 3-Aminopropanal + NAD+ + H2O <=> beta-Alanine + NADH + H+ (R00904, EC 1.2.1.3). Catalysed by aldehyde dehydrogenase (NAD+): 119571262, 119576046, Aldh (119580967), 119584421.
- Pantetheine 4'-phosphate <=> Dephospho-CoA. Dephospho-CoA + H2O <=> Pantetheine 4'-phosphate + AMP (R03036, EC 3.6.1.9). Catalysed by ectonucleotide pyrophosphatase/phosphodiesterase family member 1/3: 119569868, 119578007, 119580105.
- Pantetheine => Pantetheine 4'-phosphate. ATP + Pantetheine <=> ADP + Pantetheine 4'-phosphate (R02971, EC 2.7.1.33). Catalysed by type II pantothenate kinase: fbl.
- N-((R)-Pantothenoyl)-L-cysteine => (R)-4'-Phosphopantothenoyl-L-cysteine. ATP + N-((R)-Pantothenoyl)-L-cysteine <=> ADP + (R)-4'-Phosphopantothenoyl-L-cysteine (R04391, EC 2.7.1.33). Catalysed by type II pantothenate kinase: fbl.

Modules complete in this genome:
- Pyrimidine degradation, uracil => beta-alanine, thymine => 3-aminoisobutanoate (M00046)
- Coenzyme A biosynthesis, pantothenate => CoA (M00120)
